A KEGG organism pathway
Organism: Pelodiscus sinensis (Chinese soft-shelled turtle) (Eukaryotes > Animals > Reptiles > Testudines)
The steps and any description are KEGG's general ones. This genome's genes are matched to them by orthology.

## Genes
- CSNK2B (102456336): LOW QUALITY PROTEIN: casein kinase II subunit beta [K03115]
- 102460464: casein kinase II subunit alpha-like [K03097; EC 2.7.11.1]
- CSNK2A2 (102448017): casein kinase II subunit alpha' isoform X1 [K03097; EC 2.7.11.1]
- CSNK2A1 (102449508): casein kinase II subunit alpha [K03097; EC 2.7.11.1]
- NOL6 (102451186): LOW QUALITY PROTEIN: nucleolar protein 6 [K14544]
- RRP7A (102446116): ribosomal RNA-processing protein 7 homolog A [K14545]
- WDR43 (102463711): WD repeat-containing protein 43 [K14546]
- UTP4 (102456872): U3 small nucleolar RNA-associated protein 4 homolog [K14548]
- UTP15 (102462356): U3 small nucleolar RNA-associated protein 15 homolog isoform X1 [K14549]
- HEATR1 (102443816): HEAT repeat-containing protein 1 [K14550]
- WDR75 (102451473): LOW QUALITY PROTEIN: WD repeat-containing protein 75 [K14552]
- UTP18 (102454383): U3 small nucleolar RNA-associated protein 18 homolog [K14553]
- WDR36 (102460634): WD repeat-containing protein 36 [K14554]
- TBL3 (102455161): LOW QUALITY PROTEIN: transducin beta-like protein 3 [K14555]
- WDR3 (102449877): WD repeat-containing protein 3 [K14556]
- UTP6 (102461482): U3 small nucleolar RNA-associated protein 6 homolog [K14557]
- PWP2 (102456688): periodic tryptophan protein 2 homolog [K14558]
- MPHOSPH10 (102446419): U3 small nucleolar ribonucleoprotein protein MPP10 [K14559]
- IMP3 (102461543): U3 small nucleolar ribonucleoprotein protein IMP3 [K14560]
- TCOF1 (102462406): LOW QUALITY PROTEIN: treacle protein [K14562]
- FBL (102445008): rRNA 2'-O-methyltransferase fibrillarin [K14563; EC 2.1.1.-]
- NOP56 (102447717): nucleolar protein 56 [K14564]
- NOP58 (102457898): nucleolar protein 58 [K14565]
- SNU13 (102445152): NHP2-like protein 1 [K12845]
- DKC1 (102453939): H/ACA ribonucleoprotein complex subunit 4 [K11131; EC 5.4.99.-]
- NHP2 (112545543): H/ACA ribonucleoprotein complex subunit 2 [K11129]
- GAR1 (102454045): H/ACA ribonucleoprotein complex subunit 1 [K11128]
- NOP10 (102455742): H/ACA ribonucleoprotein complex subunit 3 [K11130]
- FCF1 (102450144): rRNA-processing protein FCF1 homolog [K14566]
- DROSHA (102443791): LOW QUALITY PROTEIN: ribonuclease 3 [K03685; EC 3.1.26.3]
- EMG1 (102450259): ribosomal RNA small subunit methyltransferase NEP1 [K14568; EC 2.1.1.260]
- BMS1 (102459363): ribosome biogenesis protein BMS1 homolog isoform X1 [K14569]
- NAT10 (102459159): LOW QUALITY PROTEIN: RNA cytidine acetyltransferase [K14521; EC 2.3.1.-]
- RCL1 (102458422): RNA 3'-terminal phosphate cyclase-like protein [K11108]
- POP1 (102444222): LOW QUALITY PROTEIN: ribonucleases P/MRP protein subunit POP1 [K01164; EC 3.1.26.5]
- RPP38 (102462103): ribonuclease P protein subunit p38 [K14523; EC 3.1.26.5]
- POP4 (102450082): ribonuclease P protein subunit p29 [K03538; EC 3.1.26.5]
- POP5 (102460888): ribonuclease P/MRP protein subunit POP5 [K03537; EC 3.1.26.5]
- RPP25L (102446927): ribonuclease P protein subunit p25-like protein isoform X1 [K14525; EC 3.1.26.5]
- RPP25 (102454063): ribonuclease P protein subunit p25 [K14525; EC 3.1.26.5]
- POP7 (102459839): ribonuclease P protein subunit p20 [K14527; EC 3.1.26.5]
- RPP30 (102462830): ribonuclease P protein subunit p30 isoform X1 [K03539; EC 3.1.26.5]
- RPP40 (102460013): ribonuclease P protein subunit p40 [K14530; EC 3.1.26.5]
- 102459008: RNA exonuclease 1 homolog [K14570; EC 3.1.-.-]
- REXO5 (102444921): RNA exonuclease 5 isoform X1 [K14570; EC 3.1.-.-]
- REXO1 (102459493): RNA exonuclease 1 homolog isoform X1 [K14570; EC 3.1.-.-]
- REXO2 (102449521): oligoribonuclease, mitochondrial isoform X1 [K13288; EC 3.1.-.-]
- XRN1 (102459789): 5'-3' exoribonuclease 1 isoform X2 [K12618; EC 3.1.13.-]
- XRN2 (102452295): 5'-3' exoribonuclease 2 [K12619; EC 3.1.13.-]
- GTPBP4 (102458867): LOW QUALITY PROTEIN: nucleolar GTP-binding protein 1 [K06943]
- GNL2 (102459188): nucleolar GTP-binding protein 2 [K14537]
- GNL3 (102455569): guanine nucleotide-binding protein-like 3 [K14538]
- NVL (102457480): nuclear valosin-containing protein-like [K14571]
- MDN1 (102463272): midasin [K14572]
- NOB1 (102457871): RNA-binding protein NOB1 [K11883]
- RAN (102448079): GTP-binding nuclear protein Ran [K07936]
- 102446816: GTP-binding nuclear protein Ran isoform X1 [K07936]
- XPO1 (102460823): exportin-1 [K14290]
- NMD3 (102454301): 60S ribosomal export protein NMD3 [K07562]
- NXF1 (102446109): nuclear RNA export factor 1 [K14284]
- NXT2 (102457586): NTF2-related export protein 2 isoform X1 [K14285]
- EIF6 (102446002): eukaryotic translation initiation factor 6 [K03264]
- SBDS (102456999): ribosome maturation protein SBDS [K14574]
- EFL1 (102449427): elongation factor-like GTPase 1 isoform X1 [K14536; EC 3.6.5.-]
- LSG1 (102456553): LOW QUALITY PROTEIN: large subunit GTPase 1 homolog [K14539; EC 3.6.1.-]
- AFG2A (102445077): spermatogenesis-associated protein 5 [K14575]
- AK6 (102448180): adenylate kinase isoenzyme 6 isoform X2 [K18532; EC 2.7.4.3]
- RIOK1 (102449354): serine/threonine-protein kinase RIO1 [K07178; EC 2.7.11.1]
- RIOK2 (102450895): serine/threonine-protein kinase RIO2 [K07179; EC 2.7.11.1]
- 112544450: 5.8S ribosomal RNA [K01986]
- 112545257: 5S ribosomal RNA [K01981]
- 112545875: small nucleolar RNA U3 [K14483]
- 112543977: small nucleolar RNA U3 [K14483]
- 112543976: small nucleolar RNA U3 [K14483]
- 112543978: small nucleolar RNA U3 [K14483]
- 112546288: small nucleolar RNA U3 [K14483]
- 112544140: small nucleolar RNA U3 [K14483]
- 112545431: small nucleolar RNA U3 [K14483]
- 112544844: small nucleolar RNA U3 [K14483]
- 112543648: small nucleolar RNA U3 [K14483]
- 112544963: small nucleolar RNA U3 [K14483]
- 112543979: small nucleolar RNA U3 [K14483]

The pathway described above: Ribosome biogenesis in eukaryotes - Pelodiscus sinensis (Chinese soft-shelled turtle)
KEGG pathway pss03008
Class: Genetic Information Processing > Translation

Ribosomes are the cellular factories responsible for making proteins. In eukaryotes, ribosome biogenesis involves the production and correct assembly of four rRNAs and about 80 ribosomal proteins. It requires hundreds of factors not present in the mature particle. In the absence of these proteins, ribosome biogenesis is stalled and cell growth is terminated even under optimal growth conditions. The primary pre-rRNA transcript is assembled into the 90S pre-ribosome, which contains both 40S and 60S assembly factors. Within this complex, the pre-rRNA is cleaved. pre-60S ribosomes are subjected to several sequential processing steps in the nucleoplasm involving numerous assembly intermediates before it is exported to the cytoplasm and matured into the 60S ribosomal subunit. The pre-40S ribosome is matured to the small ribosomal subunit in the cytoplasm by cleavage.

## Related pathways
- Ribosome
